Organism: Gouania willdenowi. Proteins placed by automatic annotation (unreviewed entries).

Sub-pathway: pyridoxine 5'-phosphate from D-erythrose 4-phosphate
Step 3 of 5: phosphoserine transaminase (EC 2.6.1.52). Genes: psat1 (A0A8C5H5S5)
  O-phospho-L-serine + 2-oxoglutarate = 3-phosphooxypyruvate + L-glutamate [RHEA:14329]
  4-(phosphooxy)-L-threonine + 2-oxoglutarate = (R)-3-hydroxy-2-oxo-4-phosphooxybutanoate + L-glutamate [RHEA:16573]
Step 3 of 5: phosphoserine transaminase (EC 2.6.1.52). Genes: psat1 (A0A8C5H4A5)
  4-(phosphooxy)-L-threonine + 2-oxoglutarate = (R)-3-hydroxy-2-oxo-4-phosphooxybutanoate + L-glutamate [RHEA:16573]
  O-phospho-L-serine + 2-oxoglutarate = 3-phosphooxypyruvate + L-glutamate [RHEA:14329]

Pathway: pyridoxine 5'-phosphate biosynthesis (cofactor biosynthesis) in Gouania willdenowi.
